Organism: Lotus japonicus
Source: MapMan bin assignment (MapMan store resource 543)

Genes assigned to this bin (2):
- lotjagi1g1v0457200
- lotjagi1g1v0669600

MapMan bin: Lipid metabolism > fatty acid metabolism > fatty acid transport > fatty acid export protein (FAX)
Identifier: 5.1.8.1
Parent bin: Lipid metabolism > fatty acid metabolism > fatty acid transport
